# Naphthalene degradation - Lelliottia sp. WB101
KEGG pathway lew00626
Organism: Lelliottia sp. WB101 (Prokaryotes > Bacteria > Enterobacteria > Lelliottia)
Projected from a reference pathway through KEGG orthologs, so not all of it need apply to this organism.
Class: Metabolism > Xenobiotics biodegradation and metabolism

## Reactions
  1-Hydroxymethylnaphthalene => 1-Naphthaldehyde. 1-Hydroxymethylnaphthalene + NAD+ <=> 1-Naphthaldehyde + NADH + H+ (R06917, EC 1.1.1.1). Catalysed by S-(hydroxymethyl)glutathione dehydrogenase / alcohol dehydrogenase: DAI21_16005; acetaldehyde dehydrogenase / alcohol dehydrogenase: DAI21_14555; alcohol dehydrogenase, propanol-preferring: DAI21_15535.
  (2-Naphthyl)methanol => 2-Naphthaldehyde. (2-Naphthyl)methanol + NAD+ <=> 2-Naphthaldehyde + NADH + H+ (R06927, EC 1.1.1.1). Catalysed by S-(hydroxymethyl)glutathione dehydrogenase / alcohol dehydrogenase: DAI21_16005; acetaldehyde dehydrogenase / alcohol dehydrogenase: DAI21_14555; alcohol dehydrogenase, propanol-preferring: DAI21_15535.
